Oxidative phosphorylation - Thiomicrorhabdus sediminis
KEGG pathway thig00190
Organism: Thiomicrorhabdus sediminis (Prokaryotes > Bacteria > other Gammaproteobacteria > Thiomicrorhabdus)
The steps and any description are KEGG's general ones. This genome's genes are matched to them by orthology.
Class: Metabolism > Energy metabolism

Reactions:
- Succinate + Quinone => Fumarate + Hydroquinone. Quinone + Succinate <=> Hydroquinone + Fumarate (R02164, EC 1.3.5.1). Catalysed by succinate dehydrogenase flavoprotein subunit: sdhA (FE785_06425); succinate dehydrogenase iron-sulfur subunit: FE785_06430; succinate dehydrogenase cytochrome b subunit: sdhC (FE785_06415); succinate dehydrogenase membrane anchor subunit: sdhD (FE785_06420).
- Ubiquinone + NADH + H+ => Ubiquinol + NAD+. Ubiquinone + NADH + H+ + 4 H+ <=> Ubiquinol + NAD+ + 4 H+ (R11945, EC 7.1.1.2). Catalysed by NADH-quinone oxidoreductase subunit A: FE785_03465; NADH-quinone oxidoreductase subunit B: FE785_03470; NADH-quinone oxidoreductase subunit C: FE785_03475; NADH-quinone oxidoreductase subunit D: FE785_03480; NADH-quinone oxidoreductase subunit E: FE785_03485; NADH-quinone oxidoreductase subunit F: nuoF (FE785_03490); NADH-quinone oxidoreductase subunit G: FE785_03495; NADH-quinone oxidoreductase subunit H: nuoH (FE785_03500); NADH-quinone oxidoreductase subunit I: nuoI (FE785_03505); NADH-quinone oxidoreductase subunit J: FE785_03510; NADH-quinone oxidoreductase subunit K: nuoK (FE785_03515); NADH-quinone oxidoreductase subunit L: nuoL (FE785_03520); NADH-quinone oxidoreductase subunit M: FE785_03525; NADH-quinone oxidoreductase subunit N: nuoN (FE785_03530).

Other genes on the map:
- FE785_05260: NAD(P)/FAD-dependent oxidoreductase [K03885; EC 1.6.5.9]
- petA (FE785_02730): ubiquinol-cytochrome c reductase iron-sulfur subunit [K00411; EC 7.1.1.8]
- FE785_02735: cytochrome bc complex cytochrome b subunit [K00412]
- FE785_02740: cytochrome c1 [K00413]
- ccoN (FE785_00860): cytochrome-c oxidase, cbb3-type subunit I [K00404; EC 7.1.1.9]
- ccoO (FE785_00865): cytochrome-c oxidase, cbb3-type subunit II [K00405]
- ccoP (FE785_00875): cytochrome-c oxidase, cbb3-type subunit III [K00406]
- FE785_10605: F0F1 ATP synthase subunit alpha [K02111; EC 7.1.2.2, 7.2.2.1]
- atpD (FE785_10595): F0F1 ATP synthase subunit beta [K02112; EC 7.1.2.2, 7.2.2.1]
- atpG (FE785_10600): F0F1 ATP synthase subunit gamma [K02115]
- FE785_10610: F0F1 ATP synthase subunit delta [K02113]
- FE785_10590: F0F1 ATP synthase subunit epsilon [K02114]
- atpB (FE785_10625): F0F1 ATP synthase subunit A [K02108]
- FE785_10615: F0F1 ATP synthase subunit B [K02109]
- atpE (FE785_10620): F0F1 ATP synthase subunit C [K02110]
- FE785_07635: inorganic diphosphatase [K01507; EC 3.6.1.1]
- ppk1 (FE785_09685): polyphosphate kinase 1 [K00937; EC 2.7.4.1]
- ppk2 (FE785_09485): polyphosphate kinase 2 [K22468; EC 2.7.4.34]

Modules complete in this genome:
- NADH:quinone oxidoreductase, prokaryotes (M00144)
- Succinate dehydrogenase, prokaryotes (M00149)
- Cytochrome bc1 complex respiratory unit (M00151)
- F-type ATPase, prokaryotes and chloroplasts (M00157)
